Organism: Solanum tuberosum
Source: MapMan bin assignment (PLAZA 5.0)

Genes assigned to this bin (1):
- PGSC0003DMG400014454

MapMan bin: Enzyme classification > EC_6 ligases > EC_6.3 ligase forming carbon-nitrogen bond
Identifier: 50.6.3
Parent bin: Enzyme classification > EC_6 ligases
